# Lysine biosynthesis - Proteus mirabilis BB2000
KEGG pathway pmib00300
Organism: Proteus mirabilis BB2000 (Prokaryotes > Bacteria > Enterobacteria > Proteus)
The steps and any description are KEGG's general ones. This genome's genes are matched to them by orthology.
Class: Metabolism > Amino acid metabolism

## Lysine biosynthesis, succinyl-DAP pathway, aspartate => lysine (module M00016, complete in this genome)
(1) L-Aspartate => 4-Phospho-L-aspartate. ATP + L-Aspartate <=> ADP + 4-Phospho-L-aspartate (R00480, EC 2.7.2.4). Catalysed by aspartate kinase: lysC (BB2000_2760); bifunctional aspartokinase / homoserine dehydrogenase 1: thrA (BB2000_0165); bifunctional aspartokinase / homoserine dehydrogenase 2: metL (BB2000_3242).
(2) 4-Phospho-L-aspartate => L-Aspartate 4-semialdehyde. L-Aspartate 4-semialdehyde + Orthophosphate + NADP+ <=> 4-Phospho-L-aspartate + NADPH + H+ (R02291, EC 1.2.1.11). Catalysed by aspartate-semialdehyde dehydrogenase: asd (BB2000_3150).
(3) L-Aspartate 4-semialdehyde => (2S,4S)-4-Hydroxy-2,3,4,5-tetrahydrodipicolinate. L-Aspartate 4-semialdehyde + Pyruvate <=> (2S,4S)-4-Hydroxy-2,3,4,5-tetrahydrodipicolinate + H2O (R10147, EC 4.3.3.7). Catalysed by 4-hydroxy-tetrahydrodipicolinate synthase: dapA (BB2000_1652), BB2000_2949.
(4) (2S,4S)-4-Hydroxy-2,3,4,5-tetrahydrodipicolinate => 2,3,4,5-Tetrahydrodipicolinate. 2,3,4,5-Tetrahydrodipicolinate + NAD+ + H2O <=> (2S,4S)-4-Hydroxy-2,3,4,5-tetrahydrodipicolinate + NADH + H+ (R04198, EC 1.17.1.8). Catalysed by 4-hydroxy-tetrahydrodipicolinate reductase: dapB (BB2000_0185). Alternatively: 2,3,4,5-Tetrahydrodipicolinate + NADP+ + H2O <=> (2S,4S)-4-Hydroxy-2,3,4,5-tetrahydrodipicolinate + NADPH + H+ (R04199, EC 1.17.1.8). Catalysed by 4-hydroxy-tetrahydrodipicolinate reductase: dapB.
(5) 2,3,4,5-Tetrahydrodipicolinate => N-Succinyl-2-L-amino-6-oxoheptanedioate. Succinyl-CoA + 2,3,4,5-Tetrahydrodipicolinate + H2O <=> CoA + N-Succinyl-2-L-amino-6-oxoheptanedioate (R04365, EC 2.3.1.117). Catalysed by 2,3,4,5-tetrahydropyridine-2,6-dicarboxylate N-succinyltransferase: dapD (BB2000_2425).
(6) N-Succinyl-2-L-amino-6-oxoheptanedioate <=> N-Succinyl-LL-2,6-diaminoheptanedioate. N-Succinyl-LL-2,6-diaminoheptanedioate + 2-Oxoglutarate <=> N-Succinyl-2-L-amino-6-oxoheptanedioate + L-Glutamate (R04475, EC 2.6.1.17). Catalysed by acetylornithine/N-succinyldiaminopimelate aminotransferase: argD (BB2000_2830).
(7) N-Succinyl-LL-2,6-diaminoheptanedioate => LL-2,6-Diaminoheptanedioate. N-Succinyl-LL-2,6-diaminoheptanedioate + H2O <=> Succinate + LL-2,6-Diaminoheptanedioate (R02734, EC 3.5.1.18). Catalysed by succinyl-diaminopimelate desuccinylase: dapE (BB2000_1644).
(8) LL-2,6-Diaminoheptanedioate <=> meso-2,6-Diaminoheptanedioate (R02735, EC 5.1.1.7). Catalysed by diaminopimelate epimerase: dapF (BB2000_3372).
(9) meso-2,6-Diaminoheptanedioate => L-Lysine. meso-2,6-Diaminoheptanedioate <=> L-Lysine + CO2 (R00451, EC 4.1.1.20). Catalysed by diaminopimelate decarboxylase: lysA (BB2000_0479), BB2000_0385.

## Further reactions
  L-2-Amino-6-oxoheptanedioate <=> meso-2,6-Diaminoheptanedioate. meso-2,6-Diaminoheptanedioate + NADP+ + H2O <=> L-2-Amino-6-oxoheptanedioate + Ammonia + NADPH + H+ (R02755, EC 1.4.1.16). Catalysed by diaminopimelate dehydrogenase: BB2000_0314.
  meso-2,6-Diaminoheptanedioate => UDP-N-acetylmuramoyl-L-alanyl-gamma-D-glutamyl-meso-2,6-diaminopimelate. ATP + UDP-N-acetylmuramoyl-L-alanyl-D-glutamate + meso-2,6-Diaminoheptanedioate <=> ADP + Orthophosphate + UDP-N-acetylmuramoyl-L-alanyl-gamma-D-glutamyl-meso-2,6-diaminopimelate (R02788, EC 6.3.2.13). Catalysed by UDP-N-acetylmuramoyl-L-alanyl-D-glutamate--2,6-diaminopimelate ligase: murE (BB2000_2150).
  UDP-N-acetylmuramoyl-L-alanyl-gamma-D-glutamyl-meso-2,6-diaminopimelate => UDP-N-acetylmuramoyl-L-alanyl-D-glutamyl-6-carboxy-L-lysyl-D-alanyl-D-alanine. ATP + UDP-N-acetylmuramoyl-L-alanyl-gamma-D-glutamyl-meso-2,6-diaminopimelate + D-Alanyl-D-alanine <=> ADP + Orthophosphate + UDP-N-acetylmuramoyl-L-alanyl-D-glutamyl-6-carboxy-L-lysyl-D-alanyl-D-alanine (R04617, EC 6.3.2.10). Catalysed by UDP-N-acetylmuramoyl-tripeptide--D-alanyl-D-alanine ligase: murF (BB2000_2149).
  L-Homoserine <=> L-Aspartate 4-semialdehyde. L-Homoserine + NAD+ <=> L-Aspartate 4-semialdehyde + NADH + H+ (R01773, EC 1.1.1.3). Catalysed by bifunctional aspartokinase / homoserine dehydrogenase 1: thrA; bifunctional aspartokinase / homoserine dehydrogenase 2: metL.
  L-Homoserine <=> L-Aspartate 4-semialdehyde. L-Homoserine + NADP+ <=> L-Aspartate 4-semialdehyde + NADPH + H+ (R01775, EC 1.1.1.3). Catalysed by bifunctional aspartokinase / homoserine dehydrogenase 1: thrA; bifunctional aspartokinase / homoserine dehydrogenase 2: metL.

## Modules complete in this genome
  Lysine biosynthesis, DAP dehydrogenase pathway, aspartate => lysine (M00526)
  Lysine biosynthesis, succinyl-DAP pathway, aspartate => lysine (M00016)
